Pathway: Ribosome - Singulisphaera photorubra
KEGG pathway sing03010
Organism: Singulisphaera photorubra (Prokaryotes > Bacteria > Planctomycetota > Singulisphaera)
The steps and any description are KEGG's general ones. This genome's genes are matched to them by orthology.
Only part of this genome's gene assignments is listed here.
Class: Genetic Information Processing > Translation

Genes
  rplJ (V5E97_03030): large subunit ribosomal protein L10 [K02864]
  rplK (V5E97_03020): large subunit ribosomal protein L11 [K02867]
  rplN (V5E97_03165): large subunit ribosomal protein L14 [K02874]
  rplO (V5E97_03205): large subunit ribosomal protein L15 [K02876]
  rplP (V5E97_03150): large subunit ribosomal protein L16 [K02878]
  rplR (V5E97_03195): large subunit ribosomal protein L18 [K02881]
  rplT (V5E97_00590): large subunit ribosomal protein L20 [K02887]
  rplU (V5E97_29285): large subunit ribosomal protein L21 [K02888]
  rplW (V5E97_03125): large subunit ribosomal protein L23 [K02892]
  rplX (V5E97_03170): large subunit ribosomal protein L24 [K02895]
  rpmA (V5E97_20335): large subunit ribosomal protein L27 [K02899]
  rpmB (V5E97_34110): large subunit ribosomal protein L28 [K02902]
  rpmC (V5E97_03155): large subunit ribosomal protein L29 [K02904]
  rplC (V5E97_03115): large subunit ribosomal protein L3 [K02906]
  rpmE (V5E97_29815): large subunit ribosomal protein L31 [K02909]
  rpmG (V5E97_03000): large subunit ribosomal protein L33 [K02913]
  rpmJ (V5E97_03220): large subunit ribosomal protein L36 [K02919]
  rplE (V5E97_03175): large subunit ribosomal protein L5 [K02931]
  rplL (V5E97_03035): large subunit ribosomal protein L7/L12 [K02935]
  rplI (V5E97_01585): large subunit ribosomal protein L9 [K02939]
  rpsL (V5E97_03070): small subunit ribosomal protein S12 [K02950]
  rpsM (V5E97_03225): small subunit ribosomal protein S13 [K02952]
  rpsP (V5E97_27500): small subunit ribosomal protein S16 [K02959]
  rpsR (V5E97_14005): small subunit ribosomal protein S18 [K02963]
  rpsS (V5E97_03135): small subunit ribosomal protein S19 [K02965]
  rpsB (V5E97_15900): small subunit ribosomal protein S2 [K02967]
  rpsU (V5E97_14085): small subunit ribosomal protein S21 [K02970]
  rpsC (V5E97_03145): small subunit ribosomal protein S3 [K02982]
  rpsD (V5E97_03235): small subunit ribosomal protein S4 [K02986]
  rpsE (V5E97_03200): small subunit ribosomal protein S5 [K02988]
  rpsF (V5E97_01595): small subunit ribosomal protein S6 [K02990]
  rpsG (V5E97_03075): small subunit ribosomal protein S7 [K02992]
  rpsH (V5E97_03185): small subunit ribosomal protein S8 [K02994]
  rpsI (V5E97_13420): small subunit ribosomal protein S9 [K02996]
